# Degradation of flavonoids - Microbacterium foliorum
KEGG pathway mfol00946
Organism: Microbacterium foliorum (Prokaryotes > Bacteria > Actinomycetota > Microbacterium)
Derived from the reference map by orthology, which does not show that the pathway is active here.
Class: Metabolism > Biosynthesis of other secondary metabolites

[Reactions]
- Daidzin => Daidzein. Daidzin + H2O <=> Daidzein + beta-D-Glucose (R13051, EC 3.2.1.21). Catalysed by beta-glucosidase: DXT68_00880, DXT68_14260, DXT68_02405, DXT68_01980, DXT68_02890, DXT68_03105; beta-glucosidase: DXT68_11725, DXT68_02060.
- Genistin => Genistein. Genistin + H2O <=> Genistein + beta-D-Glucose (R13052, EC 3.2.1.21). Catalysed by beta-glucosidase: DXT68_00880, DXT68_14260, DXT68_02405, DXT68_01980, DXT68_02890, DXT68_03105; beta-glucosidase: DXT68_11725, DXT68_02060.
- Rutin => Isoquercitrin. Rutin + H2O <=> Isoquercitrin + beta-L-Rhamnose (R13063, EC 3.2.1.40). Catalysed by alpha-L-rhamnosidase: DXT68_14255.
- Isoquercitrin => Quercetin. Isoquercitrin + H2O <=> Quercetin + beta-D-Glucose (R13065, EC 3.2.1.21). Catalysed by beta-glucosidase: DXT68_00880, DXT68_14260, DXT68_02405, DXT68_01980, DXT68_02890, DXT68_03105; beta-glucosidase: DXT68_11725, DXT68_02060.
- Naringin => Naringenin 7-O-beta-D-glucoside. Naringin + H2O <=> Naringenin 7-O-beta-D-glucoside + beta-L-Rhamnose (R13064, EC 3.2.1.40). Catalysed by alpha-L-rhamnosidase: DXT68_14255.
- Naringenin 7-O-beta-D-glucoside => Naringenin. Naringenin 7-O-beta-D-glucoside + H2O <=> Naringenin + beta-D-Glucose (R13081, EC 3.2.1.21). Catalysed by beta-glucosidase: DXT68_00880, DXT68_14260, DXT68_02405, DXT68_01980, DXT68_02890, DXT68_03105; beta-glucosidase: DXT68_11725, DXT68_02060.
